Pathway: Homologous recombination - Prevotella multiformis
KEGG pathway pmuf03440
Organism: Prevotella multiformis (Prokaryotes > Bacteria > Bacteroidota > Prevotella)
Projected from a reference pathway through KEGG orthologs, so not all of it need apply to this organism.
Only part of this genome's gene assignments is listed here.
Class: Genetic Information Processing > Replication and repair

## Genes
* pnp (J4864_05395): polyribonucleotide nucleotidyltransferase [K00962; EC 2.7.7.8]
* ruvC (J4864_06970): crossover junction endodeoxyribonuclease RuvC [K01159; EC 3.1.21.10]
* dnaB (J4864_07020): replicative DNA helicase [K02314; EC 5.6.2.3]
* J4864_00570: DNA primase [K02316; EC 2.7.7.101]
* dnaG (J4864_11360): DNA primase [K02316; EC 2.7.7.101]
* polA (J4864_05175): DNA polymerase I [K02335; EC 2.7.7.7]
* dnaE (J4864_09755): DNA polymerase III subunit alpha [K02337; EC 2.7.7.7]
* dnaN (J4864_01505): DNA polymerase III subunit beta [K02338; EC 2.7.7.7]
* holA (J4864_01025): DNA polymerase III subunit delta [K02340; EC 2.7.7.7]
* J4864_10305: DNA polymerase III subunit delta [K02341; EC 2.7.7.7]
* J4864_01510: 3'-5' exonuclease [K02342; EC 2.7.7.7]
* J4864_06695: 3'-5' exonuclease [K02342; EC 2.7.7.7]
* J4864_00720: DNA polymerase III subunit gamma/tau [K02343; EC 2.7.7.7]
* J4864_01450: DNA topoisomerase 3 [K03169; EC 5.6.2.1]
* ruvB (J4864_04975): Holliday junction branch migration DNA helicase RuvB [K03551; EC 5.6.2.4]
* recA (J4864_09035): recombination protein RecA [K03553]
* recO (J4864_04320): DNA repair protein RecO (recombination protein O) [K03584]
* recF (J4864_10580): DNA replication and repair protein RecF [K03629]
* recN (J4864_01525): DNA repair protein RecN (Recombination protein N) [K03631]
* recQ (J4864_00110): DNA helicase RecQ [K03654; EC 5.6.2.4]
* J4864_01630: RecQ family ATP-dependent DNA helicase [K03654; EC 5.6.2.4]
* J4864_02805: putative DNA binding domain-containing protein [K03655; EC 5.6.2.4]
* recG (J4864_04625): ATP-dependent DNA helicase RecG [K03655; EC 5.6.2.4]
* J4864_06680: UvrD-helicase domain-containing protein [K03657; EC 5.6.2.4]
* J4864_07200: UvrD-helicase domain-containing protein [K03657; EC 5.6.2.4]
* priA (J4864_04010): primosomal protein N' [K04066; EC 5.6.2.4]
* recR (J4864_03565): recombination protein RecR [K06187]
* recJ (J4864_01635): single-stranded-DNA-specific exonuclease [K07462; EC 3.1.-.-]
